Protein lipoylation via endogenous pathway in Chlorocebus sabaeus

Class: Protein modification. Proteins placed by automatic annotation (unreviewed entries).

Sub-pathway: protein N(6)-(lipoyl)lysine from octanoyl-[acyl-carrier-protein]
Step 1 of 2: lipoyl(octanoyl) transferase (EC 2.3.1.181). Genes: ENSCSAG00000004004.1 (A0A0D9QVH5)
  octanoyl-[ACP] + L-lysyl-[protein] = N(6)-octanoyl-L-lysyl-[protein] + holo-[ACP] + H(+) [RHEA:17665]
Step 2 of 2: lipoyl synthase (EC 2.8.1.8). Genes: LIAS (A0A0D9RWJ7)
  [[Fe-S] cluster scaffold protein carrying a second [4Fe-4S](2+) cluster] + N(6)-octanoyl-L-lysyl-[protein] + 2 oxidized [2Fe-2S]-[ferredoxin] + 2 S-adenosyl-L-methionine + 4 H(+) = [[Fe-S] cluster scaffold protein] + N(6)-[(R)-dihydrolipoyl]-L-lysyl-[protein] + 4 Fe(3+) + 2 hydrogen sulfide + 2 5'-deoxyadenosine + 2 L-methionine + 2 reduced [2Fe-2S]-[ferredoxin] [RHEA:16585]
